L-threonine biosynthesis in Flavobacterium gillisiae

Class: Amino-acid biosynthesis. Proteins placed by automatic annotation (unreviewed entries).

Sub-pathway: L-threonine from L-aspartate
Step 1 of 5: aspartate kinase (EC 2.7.2.4). Genes: SAMN05443667_1015 (A0A1H3WCV8)
  L-aspartate + ATP = 4-phospho-L-aspartate + ADP [RHEA:23776]
Step 1 of 5: aspartate kinase (EC 2.7.2.4); homoserine dehydrogenase (EC 1.1.1.3). Genes: SAMN05443667_103248 (A0A1H4A8D1), SAMN05443667_10666 (A0A1H4CJG3)
  L-aspartate + ATP = 4-phospho-L-aspartate + ADP [RHEA:23776]
  L-homoserine + NAD(+) = L-aspartate 4-semialdehyde + NADH + H(+) [RHEA:15757]
  L-homoserine + NADP(+) = L-aspartate 4-semialdehyde + NADPH + H(+) [RHEA:15761]
Step 2 of 5: aspartate-semialdehyde dehydrogenase (EC 1.2.1.11). Genes: asd (SAMN05443667_10254, A0A1H3YNR2)
  L-aspartate 4-semialdehyde + phosphate + NADP(+) = 4-phospho-L-aspartate + NADPH + H(+) [RHEA:24284]
Step 4 of 5: homoserine kinase (EC 2.7.1.39). Genes: thrB (SAMN05443667_103249, A0A1H4AAC5)
  L-homoserine + ATP = O-phospho-L-homoserine + ADP + H(+) [RHEA:13985]
Step 5 of 5: threonine synthase (EC 4.2.3.1). Genes: SAMN05443667_103250 (A0A1H4A963)
  O-phospho-L-homoserine + H2O = L-threonine + phosphate [RHEA:10840]
